Organism: Mus musculus (translated from human by orthology)
Evidence: text mining, prediction, high-throughput screens or automatic expansion of pathway diagrams; not curated as such by hand

Text-mined or predicted regulation:
- Transcription factors without a cited paper, each regulates transcription of [this gene product]: Ctcf [PAZAR, DoRothEA confidence D]

Target: Hgh1
Identifier: Q8C3I8
Protein name: Co-chaperone protein HGH1 homolog